A KEGG organism pathway
Organism: Bifidobacterium dentium Bd1 (Prokaryotes > Bacteria > Actinomycetota > Bifidobacterium)
Derived from the reference map by orthology, which does not show that the pathway is active here.

[Reactions]
- Biotin => Biotinyl-5'-AMP. ATP + Biotin <=> Diphosphate + Biotinyl-5'-AMP (R01074, EC 6.3.4.15). Catalysed by BirA family transcriptional regulator, biotin operon repressor / biotin---[acetyl-CoA-carboxylase] ligase: birA (BDP_0358).
- Biotinyl-5'-AMP => Holo-[carboxylase]. Biotinyl-5'-AMP + Apo-[carboxylase] <=> AMP + Holo-[carboxylase] (R05145, EC 6.3.4.15). Catalysed by BirA family transcriptional regulator, biotin operon repressor / biotin---[acetyl-CoA-carboxylase] ligase: birA.

Name of this pathway: Biotin metabolism - Bifidobacterium dentium Bd1
KEGG pathway bde00780
Class: Metabolism > Metabolism of cofactors and vitamins
